Dimethylallyl diphosphate biosynthesis in Pirellulimonas nuda

Class: Isoprenoid biosynthesis. Proteins placed by automatic annotation (unreviewed entries).

Sub-pathway: dimethylallyl diphosphate from (2E)-4-hydroxy-3-methylbutenyl diphosphate
Step 1 of 1: 4-hydroxy-3-methylbut-2-enyl diphosphate reductase (EC 1.17.7.4). Genes: ispH (Pla175_15230, A0A518D9I4)
  dimethylallyl diphosphate + 2 oxidized [2Fe-2S]-[ferredoxin] + H2O = (2E)-4-hydroxy-3-methylbut-2-enyl diphosphate + 2 reduced [2Fe-2S]-[ferredoxin] + 2 H(+) [RHEA:24825]
  isopentenyl diphosphate + 2 oxidized [2Fe-2S]-[ferredoxin] + H2O = (2E)-4-hydroxy-3-methylbut-2-enyl diphosphate + 2 reduced [2Fe-2S]-[ferredoxin] + 2 H(+) [RHEA:24488]
